Vesicle trafficking > ER export trafficking > protein cargo receptor activities > P24 GPI-anchor protein cargo receptor complex > component p24-beta
Eucalyptus grandis, MapMan bin assignment (PLAZA 5.0)

Identifier: 22.1.2.1.1
Parent bin: Vesicle trafficking > ER export trafficking > protein cargo receptor activities > P24 GPI-anchor protein cargo receptor complex

Genes assigned to this bin (7):
- Eucgr.B01001
- Eucgr.F03682
- LOC104422773 (transmembrane emp24 domain-containing protein p24beta2)
- LOC104432474 (transmembrane emp24 domain-containing protein p24beta2)
- LOC104441466 (transmembrane emp24 domain-containing protein p24beta2)
- LOC104448449 (transmembrane emp24 domain-containing protein p24beta2)
- LOC104449114 (transmembrane emp24 domain-containing protein p24beta2)
